One subsystem of EMBL GEMs Algoriphagus alkaliphilus DSM 22703, a genome-scale metabolic model of Algoriphagus alkaliphilus DSM 22703: 7 reactions and 3 genes.
The model file names no subsystems; reactions are grouped by the subsystem or pathway that their identifiers have in BiGG, VMH, KEGG or MetaCyc, so a group may be only a fragment of its pathway.

1. 4 hydroxyphenylacetate 3 monooxygenase FADH2, EC 1.14.14.9
   FADH2 + O2 + 4-Hydroxyphenylacetate -> FAD + H2O + 3-4-Dihydroxyphenylacetate  (cytosol)

2. 3 4 dihydroxyphenylacetate 2 3 dioxygenase, EC 1.13.11.15
   O2 + 3-4-Dihydroxyphenylacetate -> H+ + 2-Hydroxy-5-carboxymethylmuconate-Semialdehyde  (cytosol)

3. 4 carboxy 2 hydroxymuconate 6 semialdehyde dehydrogenase, EC 1.2.1.60
   H2O + NAD+ + 2-Hydroxy-5-carboxymethylmuconate-Semialdehyde -> 2 H+ + NADH + 5-Carboxymethyl-2-hydroxymuconate  (cytosol)
   Genes: WP_092729035.1

4. 5 carboxymethyl 2 hydroxymuconate delta isomerase, EC 5.3.3.10
   5-Carboxymethyl-2-hydroxymuconate -> 5-Carboxy-2-oxohept-3-enedioate  (cytosol)
   Genes: WP_092728958.1

5. 5 carboxy 2 oxohept 3 enedioate decarboxylation
   H+ + 5-Carboxy-2-oxohept-3-enedioate -> CO2 + 2-Hydroxyhepta-2-4-dienedioate  (cytosol)
   Genes: WP_092729407.1

6. 2hh24dd hydratase
   H2O + 2-Hydroxyhepta-2-4-dienedioate -> 4-Hydroxy-2-ketopimelate  (cytosol)

7. 4h2kpi Lyase, EC 4.1.2.52
   4-Hydroxy-2-ketopimelate -> Pyruvate + Succinic semialdehyde  (cytosol)

Genes: WP_092729035.1, WP_092728958.1, WP_092729407.1

Subsystem: 4 hydroxyphenylacetate catabolism